CTP biosynthesis via de novo pathway in Xylophilus rhododendri

Class: Pyrimidine metabolism. Proteins placed by automatic annotation (unreviewed entries).

Sub-pathway: UDP from UMP (UMPK route)
Step 1 of 1: UMP kinase (EC 2.7.4.22). Genes: pyrH (GT347_02650, A0A857IZF0)
  UMP + ATP = UDP + ADP [RHEA:24400]

Sub-pathway: CTP from UDP
Step 2 of 2: CTP synthase (glutamine hydrolyzing) (EC 6.3.4.2). Genes: pyrG (GT347_04475, A0A857J337)
  UTP + L-glutamine + ATP + H2O = CTP + L-glutamate + ADP + phosphate + 2 H(+) [RHEA:26426]
  UTP + NH4(+) + ATP = CTP + ADP + phosphate + 2 H(+) [RHEA:16597]
  L-glutamine + H2O = L-glutamate + NH4(+) [RHEA:15889]
